beta-Lactam resistance - Malaciobacter marinus
KEGG pathway amar01501
Organism: Malaciobacter marinus (Prokaryotes > Bacteria > Campylobacterota > Malaciobacter)
Projected from a reference pathway through KEGG orthologs, so not all of it need apply to this organism.
Class: Human Diseases > Drug resistance: antimicrobial

The beta-lactam antibiotics are the most widely used group of antibiotics, which exert their effect by interfering with the structural crosslinking of peptidoglycans in bacterial cell walls. Over the past decades, a rapid increase in the number of beta-lactam-resistant clinical isolates is observed. Bacterial resistance to beta-lactam antibiotics can be achieved by any of the following strategies: producing inactivating enzymes called beta-lactamases, altering the beta-lactam targets of penicillin-binding proteins (PBPs), reducing transport of beta-lactams into the periplasmic space via changes in porins, and using the mechanisms for exclusion of beta-lactams by way of efflux pumps. Resistance may result from intrinsic properties of organisms, through gene mutations, and through plasmid- and transposon-specified genes.

Interactions and regulation (reference wiring, genes placed by orthology):
* Key: -> activation, -| inhibition, => induced expression, =| repressed expression, --- binding, -+- dissociation, ..> indirect effect, -/- lost interaction, ... state change.
* AMRN_0926 [oxa] -| beta-Lactam antibiotics
* beta-Lactam antibiotics -| pbpA; mrdA; ftsI; the complex of AMRN_0805 [acrB]/AMRN_1203 [acrB]/AMRN_1843 [acrB] + AMRN_0804 [acrA]/AMRN_1202 [acrA] + AMRN_0530 [tolC] group (AMRN_0530 [tolC], AMRN_0786 [tolC], AMRN_0806 [tolC], AMRN_1201 [tolC], AMRN_1638 [tolC], AMRN_1844 [tolC], AMRN_2454 [tolC], AMRN_1016 [oprM])

Genes:
* AMRN_1948: glycosyl hydrolase, family 3 [K01207; EC 3.2.1.52]
* AMRN_0804: RND family efflux system, membrane fusion protein [K03585]
* AMRN_1202: RND family efflux system, membrane fusion protein [K03585]
* AMRN_0805: RND family efflux system, inner membrane transporter, AcrB family [K18138]
* AMRN_1203: RND family efflux system, inner membrane transporter, AcrB family [K18138]
* AMRN_1843: RND family efflux system, inner membrane transporter, AcrB family [K18138]
* AMRN_1016: putative fusaric acid resistance efflux pump, outer membrane protein [K18139]
* AMRN_0530: RND family efflux system, outer membrane channel protein, TolC family [K12340]
* AMRN_0786: RND family efflux system, outer membrane channel protein, TolC family [K12340]
* AMRN_0806: RND family efflux system, outer membrane channel protein, TolC family [K12340]
* AMRN_1201: RND family efflux system, outer membrane channel protein, TolC family [K12340]
* AMRN_1638: RND family efflux system, outer membrane channel protein, TolC family [K12340]
* AMRN_1844: RND family efflux system, outer membrane channel protein, TolC family [K12340]
* AMRN_2454: RND family efflux system, outer membrane channel protein, TolC family [K12340]
* pbpA (AMRN_2339): penicillin-binding protein 1A [K05366; EC 2.4.99.28, 3.4.16.4]
* mrdA (AMRN_1636): penicillin-binding protein 2 [K05515; EC 3.4.16.4]
* ftsI (AMRN_2349): cell division protein FtsI / penicillin-binding protein [K03587; EC 3.4.16.4]
* AMRN_0926: putative class D beta-lactamase [K17838; EC 3.5.2.6]
